A KEGG organism pathway
Organism: Zobellia laminariae (Prokaryotes > Bacteria > Bacteroidota > Zobellia)
Derived from the reference map by orthology, which does not show that the pathway is active here.
Only part of this genome's gene assignments is listed here.

Genes:
* Q5W13_04290: dihydrofolate reductase [K00287; EC 1.5.1.3]
* Q5W13_04090: homocysteine S-methyltransferase family protein [K00548; EC 2.1.1.13]
* Q5W13_04250: thymidylate synthase [K00560; EC 2.1.1.45]
* Q5W13_07090: 5-formyltetrahydrofolate cyclo-ligase [K01934; EC 6.3.3.2]

The pathway described above: Folate transport and metabolism - Zobellia laminariae
KEGG pathway zla04981
Class: Organismal Systems > Digestive system
